S-adenosyl-L-methionine biosynthesis in Halcyon senegalensis

Class: Amino-acid biosynthesis. Proteins placed by automatic annotation (unreviewed entries).

Sub-pathway: S-adenosyl-L-methionine from L-methionine
Step 1 of 1: methionine adenosyltransferase (EC 2.5.1.6). Genes: Mat1a (HALSEN_R05533, A0A851Z1V1)
  L-methionine + ATP + H2O = S-adenosyl-L-methionine + phosphate + diphosphate [RHEA:21080]

Not placed at a step:
Other members. Genes: Mat2b (HALSEN_R03265, A0A851Z166)
